Organism: Providencia burhodogranariea DSM 19968. Proteins placed by automatic annotation (unreviewed entries).

Sub-pathway: L-glutamate from L-proline
Step 2 of 2: L-glutamate gamma-semialdehyde dehydrogenase (EC 1.2.1.88); proline dehydrogenase (EC 1.5.5.2). Genes: putA (OOA_08487, K8WY02)
  L-glutamate 5-semialdehyde + NAD(+) + H2O = L-glutamate + NADH + 2 H(+) [RHEA:30235]
  L-proline + a quinone = (S)-1-pyrroline-5-carboxylate + a quinol + H(+) [RHEA:23784]

Pathway: L-proline degradation into L-glutamate (amino-acid degradation) in Providencia burhodogranariea DSM 19968.
